Cell cycle organisation > organelle division > plastid division > FtsZ ring placement > assembly factor (MinE)
Cucumis sativus L., MapMan bin assignment (PLAZA 5.0)

Identifier: 13.6.1.2.3
Parent bin: Cell cycle organisation > organelle division > plastid division > FtsZ ring placement

Genes assigned to this bin (2):
- CsaV3_5G033110
- CsaV3_5G025150
